A KEGG organism pathway
Organism: Virgibacillus pantothenticus (Prokaryotes > Bacteria > Bacilli > Virgibacillus)
The steps and any description are KEGG's general ones. This genome's genes are matched to them by orthology.

Reaction sequence 1
1) Pantothenate => D-4'-Phosphopantothenate. ATP + Pantothenate <=> ADP + D-4'-Phosphopantothenate (R03018, EC 2.7.1.33). Catalysed by type III pantothenate kinase: KBP50_00620.
2) D-4'-Phosphopantothenate => (R)-4'-Phosphopantothenoyl-L-cysteine. CTP + D-4'-Phosphopantothenate + L-Cysteine <=> CMP + Diphosphate + (R)-4'-Phosphopantothenoyl-L-cysteine (R04231, EC 6.3.2.5). Catalysed by phosphopantothenoylcysteine decarboxylase / phosphopantothenate---cysteine ligase: coaBC (KBP50_10045).
3) (R)-4'-Phosphopantothenoyl-L-cysteine => Pantetheine 4'-phosphate. (R)-4'-Phosphopantothenoyl-L-cysteine <=> Pantetheine 4'-phosphate + CO2 (R03269, EC 4.1.1.36). Catalysed by phosphopantothenoylcysteine decarboxylase / phosphopantothenate---cysteine ligase: coaBC.
4) Pantetheine 4'-phosphate <=> Dephospho-CoA. ATP + Pantetheine 4'-phosphate <=> Diphosphate + Dephospho-CoA (R03035, EC 2.7.7.3). Catalysed by pantetheine-phosphate adenylyltransferase: coaD (KBP50_10315).
5) Dephospho-CoA => CoA. ATP + Dephospho-CoA <=> ADP + CoA (R00130, EC 2.7.1.24). Catalysed by dephospho-CoA kinase: KBP50_06305.

Reaction sequence 2 (genes listed for only part of it)
1) L-Valine <=> 3-Methyl-2-oxobutanoic acid. L-Valine + 2-Oxoglutarate <=> 3-Methyl-2-oxobutanoic acid + L-Glutamate (R01214, EC 2.6.1.42). Catalysed by branched-chain amino acid aminotransferase: KBP50_04140.
2) 3-Methyl-2-oxobutanoic acid => 2-Dehydropantoate. Reaction R01226. No gene is listed for this step.
3) 2-Dehydropantoate <=> (R)-Pantoate. (R)-Pantoate + NADP+ <=> 2-Dehydropantoate + NADPH + H+ (R02472, EC 1.1.1.169). Catalysed by 2-dehydropantoate 2-reductase: KBP50_15340.
4) New starting compound: L-Aspartate => beta-Alanine. Reaction R00489. No gene is listed for this step.
5) (R)-Pantoate + beta-Alanine => Pantothenate. ATP + (R)-Pantoate + beta-Alanine <=> AMP + Diphosphate + Pantothenate (R02473, EC 6.3.2.1). Catalysed by pantoate--beta-alanine ligase: KBP50_14720.

Further reactions
3-Aminopropanal => beta-Alanine. 3-Aminopropanal + NAD+ + H2O <=> beta-Alanine + NADH + H+ (R00904, EC 1.2.1.3). Catalysed by aldehyde dehydrogenase (NAD+): KBP50_05440, KBP50_08285, KBP50_13945, KBP50_17065, KBP50_21490.
CoA + Apo-[acyl-carrier protein] => Acyl-carrier protein + Adenosine 3',5'-bisphosphate. CoA + Apo-[acyl-carrier protein] <=> Adenosine 3',5'-bisphosphate + Acyl-carrier protein (R01625, EC 2.7.8.7). Catalysed by holo-[acyl-carrier protein] synthase: KBP50_18905.
Pyruvate => (S)-2-Acetolactate. (S)-2-Acetolactate + CO2 <=> 2 Pyruvate (R00226, EC 2.2.1.6). Catalysed by acetolactate synthase I/II/III large subunit: ilvB (KBP50_13265), KBP50_16895; acetolactate synthase I/III small subunit: ilvN (KBP50_13260).
(S)-2-Acetolactate => (R)-2,3-Dihydroxy-3-methylbutanoate. (R)-2,3-Dihydroxy-3-methylbutanoate + NADP+ <=> (S)-2-Acetolactate + NADPH + H+ (R04439, EC 1.1.1.86). Catalysed by ketol-acid reductoisomerase: ilvC (KBP50_13255).
(R)-2,3-Dihydroxy-3-methylbutanoate => 3-Methyl-2-oxobutanoic acid. (R)-2,3-Dihydroxy-3-methylbutanoate <=> 3-Methyl-2-oxobutanoic acid + H2O (R04441, EC 4.2.1.9). Catalysed by dihydroxy-acid dehydratase: ilvD (KBP50_13270).
3-Ureidopropionate => beta-Alanine. 3-Ureidopropionate + H2O <=> beta-Alanine + CO2 + Ammonia (R00905, EC 3.5.1.6). Catalysed by beta-ureidopropionase / N-carbamoyl-L-amino-acid hydrolase: KBP50_18405.
Pantetheine => Pantetheine 4'-phosphate. ATP + Pantetheine <=> ADP + Pantetheine 4'-phosphate (R02971, EC 2.7.1.33). Catalysed by type III pantothenate kinase: KBP50_00620.
N-((R)-Pantothenoyl)-L-cysteine => (R)-4'-Phosphopantothenoyl-L-cysteine. ATP + N-((R)-Pantothenoyl)-L-cysteine <=> ADP + (R)-4'-Phosphopantothenoyl-L-cysteine (R04391, EC 2.7.1.33). Catalysed by type III pantothenate kinase: KBP50_00620.

The pathway described above: Pantothenate and CoA biosynthesis - Virgibacillus pantothenticus
KEGG pathway vpt00770
Class: Metabolism > Metabolism of cofactors and vitamins

Modules complete in this genome
Valine/isoleucine biosynthesis, pyruvate => valine / 2-oxobutanoate => isoleucine (M00019)
Coenzyme A biosynthesis, pantothenate => CoA (M00120)
